# Protein modification > glycosylation > N-linked glycosylation > dolichol-phosphate-linked oligosaccharide precursor assembly > alpha-1,2-mannosyltransferase (ALG9)

Organism: Helianthus annuus
Source: MapMan bin assignment (PLAZA 5.0)

Genes assigned to this bin (1):
- HanXRQChr14g0442721

Identifier: 18.1.1.4.8
Parent bin: Protein modification > glycosylation > N-linked glycosylation > dolichol-phosphate-linked oligosaccharide precursor assembly
